# Bacterial invasion of epithelial cells - Rhizoctonia solani
KEGG pathway rsx05100
Organism: Rhizoctonia solani (Eukaryotes > Fungi > Basidiomycetes > Agaricomycetes)
Projected from a reference pathway through KEGG orthologs, so not all of it need apply to this organism.
Only part of this genome's gene assignments is listed here.
Class: Human Diseases > Infectious disease: bacterial

## Genes
- RhiXN_11431: Ras-related protein Rac1 [K04392]
- RhiXN_08877: small guanosine triphosphatase family (GTPase)-like Ras family protein [K04513]
- RhiXN_05150: Clathrin [K04646]
- RhiXN_12136: actin-related protein 2\/3 complex subunit 5 [K05754]
- RhiXN_06297: actin-related protein 2\/3 complex subunit 4 [K05755]
- RhiXN_04367: actin-related protein 2\/3 complex subunit 3 [K05756]
- RhiXN_05121: actin-related protein 2\/3 complex subunit 3 [K05757]
- RhiXN_03297: actin-related protein 2\/3 complex subunit 2 [K05758]
- RhiXN_04814: actin [K17260]
- RhiXN_02689: actin [K18584]
